A KEGG organism pathway
Organism: Myroides odoratimimus (Prokaryotes > Bacteria > Bacteroidota > Myroides)
Genes are placed on KEGG's reference pathway by orthology. The organism may not use every step.

[Reaction sequence 1]
1) L-Aspartate => 4-Phospho-L-aspartate. ATP + L-Aspartate <=> ADP + 4-Phospho-L-aspartate (R00480, EC 2.7.2.4). Catalysed by aspartate kinase: AS202_09320, AS202_06440; bifunctional aspartokinase / homoserine dehydrogenase 1: AS202_06995, AS202_13115.
2) 4-Phospho-L-aspartate => L-Aspartate 4-semialdehyde. L-Aspartate 4-semialdehyde + Orthophosphate + NADP+ <=> 4-Phospho-L-aspartate + NADPH + H+ (R02291, EC 1.2.1.11). Catalysed by aspartate-semialdehyde dehydrogenase: AS202_06790.
3) L-Aspartate 4-semialdehyde => (2S,4S)-4-Hydroxy-2,3,4,5-tetrahydrodipicolinate. L-Aspartate 4-semialdehyde + Pyruvate <=> (2S,4S)-4-Hydroxy-2,3,4,5-tetrahydrodipicolinate + H2O (R10147, EC 4.3.3.7). Catalysed by 4-hydroxy-tetrahydrodipicolinate synthase: AS202_01495.
4) (2S,4S)-4-Hydroxy-2,3,4,5-tetrahydrodipicolinate => 2,3,4,5-Tetrahydrodipicolinate. 2,3,4,5-Tetrahydrodipicolinate + NAD+ + H2O <=> (2S,4S)-4-Hydroxy-2,3,4,5-tetrahydrodipicolinate + NADH + H+ (R04198, EC 1.17.1.8). Catalysed by 4-hydroxy-tetrahydrodipicolinate reductase: AS202_09570. Alternatively: 2,3,4,5-Tetrahydrodipicolinate + NADP+ + H2O <=> (2S,4S)-4-Hydroxy-2,3,4,5-tetrahydrodipicolinate + NADPH + H+ (R04199, EC 1.17.1.8). Catalysed by 4-hydroxy-tetrahydrodipicolinate reductase: AS202_09570.
5) 2,3,4,5-Tetrahydrodipicolinate => L-2-Amino-6-oxoheptanedioate. L-2-Amino-6-oxoheptanedioate <=> 2,3,4,5-Tetrahydrodipicolinate + H2O (R04336). Non-enzymatic.
6) L-2-Amino-6-oxoheptanedioate <=> meso-2,6-Diaminoheptanedioate. meso-2,6-Diaminoheptanedioate + NADP+ + H2O <=> L-2-Amino-6-oxoheptanedioate + Ammonia + NADPH + H+ (R02755, EC 1.4.1.16). Catalysed by diaminopimelate dehydrogenase: AS202_13985.
7) meso-2,6-Diaminoheptanedioate => L-Lysine. meso-2,6-Diaminoheptanedioate <=> L-Lysine + CO2 (R00451, EC 4.1.1.20). Catalysed by diaminopimelate decarboxylase: AS202_09325.

[Reaction sequence 2 (genes listed for only part of it)]
1) L-Aspartate => 4-Phospho-L-aspartate. Reaction R00480 (AS202_09320, AS202_06440, AS202_06995, AS202_13115), as in step 1 of reaction sequence 1.
2) 4-Phospho-L-aspartate => L-Aspartate 4-semialdehyde. Reaction R02291 (AS202_06790), as in step 2 of reaction sequence 1.
3) L-Aspartate 4-semialdehyde => (2S,4S)-4-Hydroxy-2,3,4,5-tetrahydrodipicolinate. Reaction R10147 (AS202_01495), as in step 3 of reaction sequence 1.
4) (2S,4S)-4-Hydroxy-2,3,4,5-tetrahydrodipicolinate => 2,3,4,5-Tetrahydrodipicolinate. Reaction R04198 (AS202_09570), as in step 4 of reaction sequence 1. Alternatively: Reaction R04199 (AS202_09570), as in step 4 of reaction sequence 1.
5) 2,3,4,5-Tetrahydrodipicolinate => N-Succinyl-2-L-amino-6-oxoheptanedioate. Succinyl-CoA + 2,3,4,5-Tetrahydrodipicolinate + H2O <=> CoA + N-Succinyl-2-L-amino-6-oxoheptanedioate (R04365, EC 2.3.1.117). Catalysed by 2,3,4,5-tetrahydropyridine-2,6-dicarboxylate N-succinyltransferase: AS202_00225.
6) N-Succinyl-2-L-amino-6-oxoheptanedioate <=> N-Succinyl-LL-2,6-diaminoheptanedioate. N-Succinyl-LL-2,6-diaminoheptanedioate + 2-Oxoglutarate <=> N-Succinyl-2-L-amino-6-oxoheptanedioate + L-Glutamate (R04475, EC 2.6.1.17). Catalysed by acetylornithine/N-succinyldiaminopimelate aminotransferase: AS202_05140, AS202_11645.
7) N-Succinyl-LL-2,6-diaminoheptanedioate => LL-2,6-Diaminoheptanedioate. Reaction R02734. No gene is listed for this step.
8) LL-2,6-Diaminoheptanedioate <=> meso-2,6-Diaminoheptanedioate (R02735, EC 5.1.1.7). Catalysed by diaminopimelate epimerase: AS202_11150.
9) meso-2,6-Diaminoheptanedioate => L-Lysine. Reaction R00451 (AS202_09325), as in step 7 of reaction sequence 1.

[Further reactions]
  meso-2,6-Diaminoheptanedioate => UDP-N-acetylmuramoyl-L-alanyl-gamma-D-glutamyl-meso-2,6-diaminopimelate. ATP + UDP-N-acetylmuramoyl-L-alanyl-D-glutamate + meso-2,6-Diaminoheptanedioate <=> ADP + Orthophosphate + UDP-N-acetylmuramoyl-L-alanyl-gamma-D-glutamyl-meso-2,6-diaminopimelate (R02788, EC 6.3.2.13). Catalysed by UDP-N-acetylmuramoyl-L-alanyl-D-glutamate--2,6-diaminopimelate ligase: AS202_03600.
  UDP-N-acetylmuramoyl-L-alanyl-gamma-D-glutamyl-meso-2,6-diaminopimelate => UDP-N-acetylmuramoyl-L-alanyl-D-glutamyl-6-carboxy-L-lysyl-D-alanyl-D-alanine. ATP + UDP-N-acetylmuramoyl-L-alanyl-gamma-D-glutamyl-meso-2,6-diaminopimelate + D-Alanyl-D-alanine <=> ADP + Orthophosphate + UDP-N-acetylmuramoyl-L-alanyl-D-glutamyl-6-carboxy-L-lysyl-D-alanyl-D-alanine (R04617, EC 6.3.2.10). Catalysed by Alr-MurF fusion protein: AS202_03995; UDP-N-acetylmuramoyl-tripeptide--D-alanyl-D-alanine ligase: AS202_01715.
  L-Homoserine <=> L-Aspartate 4-semialdehyde. L-Homoserine + NAD+ <=> L-Aspartate 4-semialdehyde + NADH + H+ (R01773, EC 1.1.1.3). Catalysed by bifunctional aspartokinase / homoserine dehydrogenase 1: AS202_06995, AS202_13115.
  L-Homoserine <=> L-Aspartate 4-semialdehyde. L-Homoserine + NADP+ <=> L-Aspartate 4-semialdehyde + NADPH + H+ (R01775, EC 1.1.1.3). Catalysed by bifunctional aspartokinase / homoserine dehydrogenase 1: AS202_06995, AS202_13115.

This pathway is Lysine biosynthesis - Myroides odoratimimus.
KEGG pathway mod00300
Class: Metabolism > Amino acid metabolism

[Modules complete in this genome]
  Lysine biosynthesis, DAP dehydrogenase pathway, aspartate => lysine (M00526)
